Entner-Doudoroff pathway in Jiella pacifica

Class: Carbohydrate metabolism. Proteins placed by automatic annotation (unreviewed entries).

Member: phosphogluconate dehydratase (EC 4.2.1.12). Genes: edd (GTK09_17195, A0A6N9TBA1)
  6-phospho-D-gluconate = 2-dehydro-3-deoxy-6-phospho-D-gluconate + H2O [RHEA:17277]
